Alternate Carbon Metabolism in Algoriphagus terrigena DSM 22685
Subsystem of EMBL GEMs Algoriphagus terrigena DSM 22685, a genome-scale metabolic model of Algoriphagus terrigena DSM 22685. It holds 75 reactions and 63 genes.
The model file names no subsystems; reactions are grouped by the subsystem or pathway that their identifiers have in BiGG, VMH, KEGG or MetaCyc, so a group may be only a fragment of its pathway.

- 5-Dehydro-D-gluconate + H+ + Nicotinamide adenine dinucleotide phosphate - reduced <=> D-Gluconate + Nicotinamide adenine dinucleotide phosphate in the cytosol. 5-dehydro-D-gluconate reductase (EC 1.1.1.69), encoded by WP_026967634.1.
- D-Ribulose 5-phosphate <=> D-Arabinose 5-phosphate in the cytosol. Arabinose-5-phosphate isomerase (EC 5.3.1.13), encoded by WP_026967554.1.
- 1,4-alpha-D-glucan => Maltohexaose in the cytosol. Alpha-amylase, encoded by WP_026968507.1.
- Maltose + Maltohexaose => D-Glucose + Maltoheptaose in the cytosol. Amylomaltase (maltohexaose) (EC 2.4.1.25), no gene assigned.
- D-Glucose <=> D-Fructose in the cytosol. Xylose isomerase (EC 5.3.1.5), encoded by WP_026967173.1.
- ATP + D-Fructose => ADP + D-Fructose 6-phosphate + H+ in the cytosol. Hexokinase (D-fructose:ATP) (EC 2.7.1.4), encoded by WP_026966065.1 or WP_026967874.1.
- D-Mannose 6-phosphate <=> D-Fructose 6-phosphate in the cytosol. Mannose-6-phosphate isomerase (EC 5.3.1.8), encoded by WP_026970162.1 or WP_035456286.1 or WP_035457109.1.
- H2O + Maltoheptaose => D-Glucose + Maltohexaose in the cytosol. Maltodextrin glucosidase (maltoheptaose) (EC 3.2.1.20), encoded by WP_084454468.1.
- H2O + Maltohexaose => D-Glucose + Maltopentaose in the cytosol. Maltodextrin glucosidase (maltohexaose) (EC 3.2.1.20), encoded by WP_084454468.1.
- H2O + Maltopentaose => D-Glucose + Maltotetraose in the cytosol. Maltodextrin glucosidase (maltopentaose) (EC 3.2.1.74), encoded by WP_084454468.1.
- H2O + Maltotetraose => D-Glucose + Maltotriose in the cytosol. Maltodextrin glucosidase (maltotetraose), encoded by WP_084454468.1.
- H2O + Maltotriose => D-Glucose + Maltose in the cytosol. Maltodextrin glucosidase (maltotriose) (EC 3.2.1.20), encoded by WP_084454468.1.
- Trehalose <=> Maltose in the cytosol. Maltose trehalose isomerase (EC 5.4.99.16), encoded by WP_026968153.1.
- N-acetylmuramate 6-phosphate + H2O => N-Acetyl-D-glucosamine 6-phosphate + D-Lactate in the cytosol. N-acetylmuramate 6-phosphate hydrolase (EC 4.2.1.126), encoded by WP_026968836.1.
- N-Acetyl-D-glucosamine 6-phosphate + H2O => Acetate + D-Glucosamine 6-phosphate in the cytosol. N-acetylglucosamine-6-phosphate deacetylase (EC 3.5.1.25), encoded by WP_026967153.1.
- D-Glucosamine 6-phosphate + H2O => D-Fructose 6-phosphate + Ammonium in the cytosol. Glucosamine-6-phosphate deaminase (EC 3.5.99.6), encoded by WP_026967151.1 or WP_026967780.1.
- N-Acetyl-D-mannosamine 6-phosphate <=> N-Acetyl-D-glucosamine 6-phosphate in the cytosol. N-acetylmannosamine 6-phosphate epimerase (EC 5.1.3.9), no gene assigned.
- N-Acetylneuraminate => N-Acetyl-D-mannosamine + Pyruvate in the cytosol. N-Acetylneuraminate lyase (EC 4.1.3.3), no gene assigned.
- N-Acetyl-D-mannosamine + ATP => N-Acetyl-D-mannosamine 6-phosphate + ADP + H+ in the cytosol. N-acetyl-D-mannosamine kinase (EC 2.7.1.60), no gene assigned.
- Butanal + H2O + Nicotinamide adenine dinucleotide => Butyrate (n-C4:0) + 2 H+ + Nicotinamide adenine dinucleotide - reduced in the cytosol. Aldehyde dehydrogenase (butanal, NAD), encoded by WP_035456909.1.
- Butanal + H2O + Ferredoxin (oxidized form 4:2) <=> Butyrate (n-C4:0) + 3 H+ + Ferredoxin (reduced form 4:2) in the cytosol. Butyraldehyde:ferredoxin oxidoreductase, no gene assigned.
- 2-Oxobutanoate + Coenzyme A + Ferredoxin (oxidized form 4:2) <=> CO2 + H+ + Propanoyl-CoA + Ferredoxin (reduced form 4:2) in the cytosol. Pyruvate synthase, no gene assigned.
- 4-Methyl-2-oxopentanoate + Coenzyme A + Ferredoxin (oxidized form 4:2) <=> CO2 + H+ + Isovaleryl-CoA + Ferredoxin (reduced form 4:2) in the cytosol. 4-methyl-2-oxopentaoate dehydrogenase (ferredoxin), no gene assigned.
- (S)-3-Methyl-2-oxopentanoate + Coenzyme A + Ferredoxin (oxidized form 4:2) <=> CO2 + H+ + 2-Methylbutanoyl-CoA + Ferredoxin (reduced form 4:2) in the cytosol. 3-methyl-2-oxopentanoate dehydrogenase (ferredoxin), no gene assigned.
- Succinyl-CoA + 3-Methylbutanoic acid <=> Succinate + Isovaleryl-CoA in the cytosol. 3-oxoacid CoA-transferase (Succinyl-CoA: 3-methylbutanoate), no gene assigned.
- Phosphate + Propanoyl-CoA => Coenzyme A + Propanoyl phosphate in the cytosol. Phosphate acetyltransferase (EC 2.3.1.8), encoded by WP_026969518.1.
- ADP + Propanoyl phosphate <=> ATP + Propionate (n-C3:0) in the cytosol. Propionate kinase (EC 2.7.2.15), encoded by WP_026969519.1.
- ATP + Coenzyme A + Propionate (n-C3:0) => ADP + Phosphate + Propanoyl-CoA in the cytosol. Acetate-CoA ligase (ADP-forming) (EC 6.2.1.13), encoded by WP_026966707.1.
- Allantoate + 2 H+ + 2 H2O => CO2 + 2 Ammonium + (-)-Ureidoglycolate in the cytosol. Allantoate amidohydrolase (EC 3.5.3.9), no gene assigned.
- D-Altronate => 2-Dehydro-3-deoxy-D-gluconate + H2O in the cytosol. Altronate hydrolase (EC 4.2.1.7), encoded by WP_026970098.1.
- 2-Dehydro-3-deoxy-D-gluconate + ATP => 2-Dehydro-3-deoxy-D-gluconate 6-phosphate + ADP + H+ in the cytosol. 2-dehydro-3-deoxygluconokinase (EC 2.7.1.45), encoded by WP_026970097.1.
- D Arabinose <=> D-Ribulose in the cytosol. L-fucose isomerase (EC 5.3.1.3), encoded by WP_026967290.1.
- L-Arabinose <=> L-Ribulose in the cytosol. L-arabinose isomerase (EC 5.3.1.4), no gene assigned.
- ATP + L-Ribulose => ADP + H+ + L-Ribulose 5-phosphate in the cytosol. L-ribulokinase (L-ribulose) (EC 2.7.1.16), encoded by WP_026967772.1.
- L-Ribulose 5-phosphate <=> D-Xylulose 5-phosphate in the cytosol. L-ribulose-phosphate 4-epimerase (EC 5.1.3.4), no gene assigned.
- L-Arginine + H2O => L-Citrulline + Ammonium in the cytosol. Arginine deiminase (EC 3.5.3.6), encoded by WP_026968505.1.
- H2O + Cyclic diguanosine monophosphate => H+ + 5-Phosphoguanylyl(3->5)guanosine in the cytosol. 3,5-cyclic-nucleotide phosphodiesterase, encoded by WP_026967593.1 or WP_026968260.1 or WP_026968550.1 or WP_084454502.1 or WP_084454607.1.
- L-Galactonate + Nicotinamide adenine dinucleotide => H+ + Nicotinamide adenine dinucleotide - reduced + D-Tagaturonate in the cytosol. L-galactonate oxidoreductase (EC 1.1.1.), encoded by WP_026968097.1.
- D-Galacturonate <=> D-Tagaturonate in the cytosol. Glucuronate isomerase (D-galacturonate) (EC 5.3.1.12), encoded by WP_035457003.1.
- D-Altronate + Nicotinamide adenine dinucleotide <=> H+ + Nicotinamide adenine dinucleotide - reduced + D-Tagaturonate in the cytosol. Tagaturonate reductase (EC 1.1.1.58), encoded by WP_084454711.1.
- H2O + Melibiose => D-Galactose + D-Glucose in the cytosol. A-galactosidase (melibiose) (EC 3.2.1.22), encoded by WP_084454468.1.
- ATP + D-Galactose <=> ADP + Alpha-D-Galactose 1-phosphate + H+ in the cytosol. Galactokinase (EC 2.7.1.6), encoded by WP_026968728.1.
- Galactitol 1-phosphate + Nicotinamide adenine dinucleotide <=> H+ + Nicotinamide adenine dinucleotide - reduced + D-Tagatose 6-phosphate in the cytosol. Galactitol-1-phosphate dehydrogenase (EC 1.1.1.251, 1.1.1.), encoded by WP_026969205.1.
- ATP + D-Tagatose 6-phosphate => ADP + H+ + D-Tagatose 1,6-biphosphate in the cytosol. Phosphofructokinase (EC 2.7.1.56), encoded by WP_026966045.1 or WP_026966181.1 or WP_026967721.1.
- D-Tagatose 1,6-biphosphate <=> Dihydroxyacetone phosphate + Glyceraldehyde 3-phosphate in the cytosol. Tagatose-bisphosphate aldolase (EC 4.1.2.40), no gene assigned.
- Dihydroxyacetone phosphate + H2O => Dihydroxyacetone + Phosphate in the cytosol. Alkaline phosphatase (EC 3.1.3.2), encoded by WP_026966872.1.
- Glycerol 3-phosphate + Nicotinamide adenine dinucleotide phosphate <=> Dihydroxyacetone phosphate + H+ + Nicotinamide adenine dinucleotide phosphate - reduced in the cytosol. Glycerol-3-phosphate dehydrogenase (NADP) (EC 1.1.1.94), encoded by WP_026966425.1.
- ATP + Glycerol => ADP + Glycerol 3-phosphate + H+ in the cytosol. Glycerol kinase (EC 2.7.1.30), encoded by WP_026968871.1.
- D-Glucuronate <=> D-Fructuronate in the cytosol. Glucuronate isomerase (D-glucuronate) (EC 5.3.1.12), encoded by WP_035457003.1.
- D-Mannonate + Nicotinamide adenine dinucleotide <=> D-Fructuronate + H+ + Nicotinamide adenine dinucleotide - reduced in the cytosol. Mannonate oxidoreductase (EC 1.1.1.57), no gene assigned.
- Hydroxypyruvate <=> 2-Hydroxy-3-oxopropanoate in the cytosol. Hydroxypyruvate isomerase (EC 5.3.1.22), encoded by WP_026966761.1 or WP_026966962.1.
- H+ + Hydroxypyruvate + Nicotinamide adenine dinucleotide - reduced => (R)-Glycerate + Nicotinamide adenine dinucleotide in the cytosol. Hydroxypyruvate reductase (NADH) (EC 1.1.1.81), encoded by WP_026967537.1 or WP_026968332.1.
- Myo-Inositol + Nicotinamide adenine dinucleotide phosphate <=> H+ + Nicotinamide adenine dinucleotide phosphate - reduced + 2-Inosose in the cytosol. Ketoinositol reductase, encoded by WP_026966887.1 or WP_026969834.1.
- H2O + Lactose => D-Galactose + D-Glucose in the cytosol. B-galactosidase (EC 3.2.1.23), encoded by WP_026969902.1.
- H2O + L-Lactaldehyde + Nicotinamide adenine dinucleotide => 2 H+ + L-Lactate + Nicotinamide adenine dinucleotide - reduced in the cytosol. Lactaldehyde dehydrogenase (EC 1.2.1.22), encoded by WP_035456909.1.
- H+ + L-Lactaldehyde + Nicotinamide adenine dinucleotide - reduced <=> (S)-Propane-1,2-diol + Nicotinamide adenine dinucleotide in the cytosol. Lacaldehyde reductase (S-propane-1,2-diol forming) (EC 1.1.1.77), encoded by WP_035456909.1.
- Succinyl-CoA => (S)-Methylmalonyl-CoA in the cytosol. Methylmalonyl-CoA mutase, encoded by WP_026969267.1.
- H+ + (S)-Methylmalonyl-CoA => CO2 + Propanoyl-CoA in the cytosol. Methylmalonyl-CoA decarboxylase (EC 4.1.1.9), no gene assigned.
- (R)-Methylmalonyl-CoA <=> (S)-Methylmalonyl-CoA in the cytosol. Methylmalonyl-CoA epimerase (EC 5.1.99.1), encoded by WP_026968487.1.
- Succinyl-CoA => (R)-Methylmalonyl-CoA in the cytosol. Methylmalonyl-CoA mutase (EC 5.4.99.2), encoded by WP_026969267.1.
- D-Mannonate => 2-Dehydro-3-deoxy-D-gluconate + H2O in the cytosol. D-mannonate hydrolyase (EC 4.2.1.8), encoded by WP_026969990.1.
- 2-Phosphoglycolate + H2O => Glycolate + Phosphate in the cytosol. Phosphoglycolate phosphatase (EC 3.1.3.18), encoded by WP_026968633.1.
- D-Glucose 1-phosphate <=> D-Glucose 6-phosphate in the cytosol. Phosphoglucomutase (EC 5.4.2.5), encoded by WP_026968453.1 or WP_026968633.1.
- D-Glucose 6-phosphate + UDPglucose => H+ + Alpha,alpha'-Trehalose 6-phosphate + UDP in the cytosol. Alpha,alpha-trehalose-phosphate synthase (UDP-forming) (EC 2.4.1.15), encoded by WP_026966483.1.
- H2O + Alpha,alpha'-Trehalose 6-phosphate => D-Glucose 6-phosphate + D-Glucose in the cytosol. Trehalose-6-phosphate hydrolase (EC 3.2.1.93), encoded by WP_026970068.1.
- D-Mannose 1-phosphate <=> D-Mannose 6-phosphate in the cytosol. Phosphomannomutase (EC 5.4.2.8), encoded by WP_026966753.1 or WP_026969904.1.
- 2-Deoxy-D-ribose 1-phosphate <=> 2-Deoxy-D-ribose 5-phosphate in the cytosol. Phosphopentomutase 2 (deoxyribose) (EC 5.4.2.7), no gene assigned.
- 2-Deoxy-D-ribose 5-phosphate => Acetaldehyde + Glyceraldehyde 3-phosphate in the cytosol. Deoxyribose-phosphate aldolase (EC 4.1.2.4), encoded by WP_035456658.1.
- Acetaldehyde + H2O + Nicotinamide adenine dinucleotide => Acetate + 2 H+ + Nicotinamide adenine dinucleotide - reduced in the cytosol. Aldehyde dehydrogenase (acetaldehyde, NAD) (EC 1.2.1.5), encoded by WP_026967723.1 or WP_035456909.1.
- ATP + D-Ribose => ADP + H+ + Alpha-D-Ribose 5-phosphate in the cytosol. Ribokinase (EC 2.7.1.15), no gene assigned.
- UDPglucose <=> UDPgalactose in the cytosol. UDPglucose 4-epimerase (EC 5.1.3.2), encoded by WP_026966094.1 or WP_026967160.1 or WP_026967368.1 or WP_026969303.1.
- D-Xylose <=> D-Xylulose in the cytosol. Xylose isomerase (EC 5.3.1.5), encoded by WP_026967173.1.
- ATP + D-Xylulose => ADP + H+ + D-Xylulose 5-phosphate in the cytosol. Xylulokinase (EC 2.7.1.17), encoded by WP_026967172.1 or WP_026967772.1.
- ATP + L-Xylulose => ADP + H+ + L-Xylulose 5-phosphate in the cytosol. L-xylulokinase (EC 2.7.1.53), encoded by WP_026967772.1.
- L-Xylulose 5-phosphate => L-Ribulose 5-phosphate in the cytosol. L-xylulose 5-phosphate 3-epimerase (EC 5.1.3.22), no gene assigned.

Genes: WP_026967634.1, WP_026967554.1, WP_026968507.1, WP_026966707.1, WP_026968836.1, WP_026967153.1, WP_026967723.1, WP_035456909.1, WP_026966872.1, WP_026970098.1, WP_026967290.1, WP_026968505.1, WP_026967593.1, WP_026968260.1, WP_026968550.1, WP_084454502.1, WP_084454607.1, WP_026970097.1, WP_035456658.1, WP_026966425.1, WP_026967151.1, WP_026967780.1, WP_026968097.1, WP_026968728.1, WP_084454468.1, WP_026969205.1, WP_026968871.1, WP_035457003.1, WP_026966065.1, WP_026967874.1, WP_026966761.1, WP_026966962.1, WP_026967537.1, WP_026968332.1, WP_026966887.1, WP_026969834.1, WP_026969902.1, WP_026970162.1, WP_035456286.1, WP_035457109.1, WP_026968487.1, WP_026969267.1, WP_026969990.1, WP_026968153.1, WP_026966045.1, WP_026966181.1, WP_026967721.1, WP_026968633.1, WP_026968453.1, WP_026966753.1, WP_026969904.1, WP_026969519.1, WP_026969518.1, WP_026967772.1, WP_084454711.1, WP_026970068.1, WP_026966483.1, WP_026966094.1, WP_026967160.1, WP_026967368.1, WP_026969303.1, WP_026967173.1, WP_026967172.1